Organism: Rosa multiflora
Source: RmultifloraCyc enzyme list, placed on PMN pathways by enzyme name (computationally predicted pathway/genome database)

Reactions in order:
1. an electron-transfer quinone + L-proline [in] => an electron-transfer quinol + H+ [in] + (S)-1-pyrroline-5-carboxylate [in] (EC 1.5.5.2; location: inner membrane (sensu Gram-negative Bacteria))
   enzyme: proline dehydrogenase, encoded by RMU_CO8033526.1_G000001
2. H+ + H2O + (S)-1-pyrroline-5-carboxylate <=> L-glutamate 5-semialdehyde (spontaneous)
3. L-glutamate 5-semialdehyde + H2O + NAD+ => L-glutamate + NADH + 2 H+ (EC 1.2.1.88)
   enzyme: 1-pyrroline-5-carboxylate dehydrogenase, encoded by RMU_SC0023372.1_G000015, RMU_SC0007457.1_G000024, RMU_SC0032324.1_G000001, RMU_SC0042569.1_G000001, RMU_SC0003386.1_G000013, RMU_CO8230891.1_G000001, RMU_CO8325821.1_G000001, RMU_SC0011394.1_G000007

Genes (9): RMU_CO8033526.1_G000001, RMU_SC0023372.1_G000015, RMU_SC0007457.1_G000024, RMU_SC0032324.1_G000001, RMU_SC0042569.1_G000001, RMU_SC0003386.1_G000013, RMU_CO8230891.1_G000001, RMU_CO8325821.1_G000001, RMU_SC0011394.1_G000007

This is the pathway L-proline degradation

Identifier: PROUT-PWY
Synonyms: L-proline utilization
Pathway class: L-proline Degradation
Evidence in the reference record: experimental

Summary (from the reference record of this pathway):
Like in other organisms, proline degradation in plants is catalyzed by sequential actions of two enzymes, proline dehydrogenase 1 and 1-pyrroline-5-carboxylate dehydrogenase. The cofactor of the former is unknown, whereas 1-pyrroline-5-carboxylate dehydrogenase uses both NAD+ and NADP+ as a cofactor, with a preference for NAD+. Both enzymes are localized in the mitochondria [PMID 12223682].
